Organism: Anoxybacillus ayderensis. Proteins placed by automatic annotation (unreviewed entries).

Sub-pathway: L-leucine from 3-methyl-2-oxobutanoate
Step 1 of 4: 2-isopropylmalate synthase (EC 2.3.3.13). Genes: leuA (JV16_00519, A0A0D0HRS6)
  3-methyl-2-oxobutanoate + acetyl-CoA + H2O = (2S)-2-isopropylmalate + CoA + H(+) [RHEA:21524]
Step 2 of 4: 3-isopropylmalate dehydratase (EC 4.2.1.33). Genes: leuD (JV16_00522, A0A0D0G9G6), leuC (JV16_00521, A0A0D0HPE7)
  (2R,3S)-3-isopropylmalate = (2S)-2-isopropylmalate [RHEA:32287]
Step 3 of 4: 3-isopropylmalate dehydrogenase (EC 1.1.1.85). Genes: leuB (JV16_00520, A0A0D0HW92)
  (2R,3S)-3-isopropylmalate + NAD(+) = 4-methyl-2-oxopentanoate + CO2 + NADH [RHEA:32271]
Step 4 of 4: branched-chain-amino-acid transaminase (EC 2.6.1.42). Genes: ilvE (JV16_00515, A0A0D0HW87)
  L-valine + 2-oxoglutarate = 3-methyl-2-oxobutanoate + L-glutamate [RHEA:24813]
  L-isoleucine + 2-oxoglutarate = (S)-3-methyl-2-oxopentanoate + L-glutamate [RHEA:24801]
  L-leucine + 2-oxoglutarate = 4-methyl-2-oxopentanoate + L-glutamate [RHEA:18321]

Pathway: L-leucine biosynthesis (amino-acid biosynthesis) in Anoxybacillus ayderensis.
